Organism: Anthoceros agrestis
Source: MapMan bin assignment (PLAZA 5.0)

Protein factor (1):
AagrBONN_evm.TU.Sc2ySwM_362.2343

Protein (1):
AagrBONN_evm.TU.Sc2ySwM_117.2284

U2AF auxiliary factor heterodimer (4):
AagrBONN_evm.TU.Sc2ySwM_117.1537, AagrBONN_evm.TU.Sc2ySwM_117.2379, AagrBONN_evm.TU.Sc2ySwM_117.3074, AagrBONN_evm.TU.Sc2ySwM_117.747

Protein factor (1):
AagrBONN_evm.TU.Sc2ySwM_368.1454

Factor 3A complex (5):
AagrBONN_evm.TU.Sc2ySwM_344.3364, AagrBONN_evm.TU.Sc2ySwM_344.454, AagrBONN_evm.TU.Sc2ySwM_362.2665, AagrBONN_evm.TU.Sc2ySwM_368.1804, AagrBONN_evm.TU.Sc2ySwM_344.3466

Factor 3B complex (10):
AagrBONN_evm.TU.Sc2ySwM_117.1592, AagrBONN_evm.TU.Sc2ySwM_117.1742, AagrBONN_evm.TU.Sc2ySwM_228.3498, AagrBONN_evm.TU.Sc2ySwM_344.2015, AagrBONN_evm.TU.Sc2ySwM_344.3345, AagrBONN_evm.TU.Sc2ySwM_344.4872, AagrBONN_evm.TU.Sc2ySwM_362.2841, AagrBONN_evm.TU.Sc2ySwM_362.982, AagrBONN_evm.TU.Sc2ySwM_368.1182, AagrBONN_evm.TU.Sc2ySwM_369.181

Factor (1):
AagrBONN_evm.TU.Sc2ySwM_117.207

Factor (1):
AagrBONN_evm.TU.Sc2ySwM_362.382

Factor (1):
AagrBONN_evm.TU.Sc2ySwM_228.4814

Factor (1):
AagrBONN_evm.TU.Sc2ySwM_344.4966

MapMan bin: RNA processing > pre-mRNA splicing > U2-type-intron-specific major spliceosome > U2 small nuclear ribonucleoprotein particle (snRNP)
Identifier: 16.2.1.2
Parent bin: RNA processing > pre-mRNA splicing > U2-type-intron-specific major spliceosome
Child terms with annotated genes: RNA processing > pre-mRNA splicing > U2-type-intron-specific major spliceosome > U2 small nuclear ribonucleoprotein particle (snRNP) > protein factor (U2A) (1); RNA processing > pre-mRNA splicing > U2-type-intron-specific major spliceosome > U2 small nuclear ribonucleoprotein particle (snRNP) > snRNP-associated protein (SR140) (1); RNA processing > pre-mRNA splicing > U2-type-intron-specific major spliceosome > U2 small nuclear ribonucleoprotein particle (snRNP) > U2AF pre-RNA splicing auxiliary factor heterodimer (4); RNA processing > pre-mRNA splicing > U2-type-intron-specific major spliceosome > U2 small nuclear ribonucleoprotein particle (snRNP) > protein factor (U2B) (1); RNA processing > pre-mRNA splicing > U2-type-intron-specific major spliceosome > U2 small nuclear ribonucleoprotein particle (snRNP) > splicing factor 3A complex (5); RNA processing > pre-mRNA splicing > U2-type-intron-specific major spliceosome > U2 small nuclear ribonucleoprotein particle (snRNP) > splicing factor 3B complex (10); RNA processing > pre-mRNA splicing > U2-type-intron-specific major spliceosome > U2 small nuclear ribonucleoprotein particle (snRNP) > pre-mRNA splicing factor (SPF30) (1); RNA processing > pre-mRNA splicing > U2-type-intron-specific major spliceosome > U2 small nuclear ribonucleoprotein particle (snRNP) > pre-mRNA splicing factor (SPF31) (1); RNA processing > pre-mRNA splicing > U2-type-intron-specific major spliceosome > U2 small nuclear ribonucleoprotein particle (snRNP) > pre-mRNA splicing factor (SFPS/DRT111) (1); RNA processing > pre-mRNA splicing > U2-type-intron-specific major spliceosome > U2 small nuclear ribonucleoprotein particle (snRNP) > pre-mRNA splicing factor (SF1) (1)
